A KEGG organism pathway
Organism: Leguminivora glycinivorella (soybean pod borer) (Eukaryotes > Animals > Insects > Lepidoptera)
Projected from a reference pathway through KEGG orthologs, so not all of it need apply to this organism.

[Genes]
* 125227092: casein kinase II subunit beta-like [K03115]
* CkIIbeta (125240419): casein kinase II subunit beta isoform X1 [K03115]
* 125241175: casein kinase II subunit beta-like [K03115]
* CkIIalpha (125225118): casein kinase II subunit alpha isoform X1 [K03097; EC 2.7.11.1]
* Mat89Ba (125234092): LOW QUALITY PROTEIN: nucleolar protein 6 [K14544]
* 125231887: ribosomal RNA-processing protein 7 homolog A [K14545]
* 125237209: LOW QUALITY PROTEIN: WD repeat-containing protein 43 [K14546]
* l(3)72Dn (125231637): U3 small nucleolar RNA-associated protein 4 homolog isoform X1 [K14548]
* 125233941: U3 small nucleolar RNA-associated protein 15 homolog [K14549]
* l(2)k09022 (125227623): HEAT repeat-containing protein 1 homolog [K14550]
* l(2)05287 (125230067): WD repeat-containing protein 75 [K14552]
* wcd (125224637): U3 small nucleolar RNA-associated protein 18 homolog [K14553]
* 125236543: WD repeat-containing protein 36 [K14554]
* 125233214: transducin beta-like protein 3 [K14555]
* 125233610: WD repeat-containing protein 3 [K14556]
* 125232091: U3 small nucleolar RNA-associated protein 6 homolog [K14557]
* 125228974: periodic tryptophan protein 2 homolog [K14558]
* 125237449: U3 small nucleolar ribonucleoprotein protein MPP10 [K14559]
* 125241147: U3 small nucleolar ribonucleoprotein protein IMP3 [K14560]
* 125238251: U3 small nucleolar ribonucleoprotein protein IMP4 [K14561]
* Fib (125237204): LOW QUALITY PROTEIN: rRNA 2'-O-methyltransferase fibrillarin-like [K14563; EC 2.1.1.-]
* Nop56 (125238299): nucleolar protein 56 [K14564]
* nop5 (125227014): LOW QUALITY PROTEIN: nucleolar protein 58 [K14565]
* hoip (125231919): NHP2-like protein 1 [K12845]
* Nop60B (125239973): H/ACA ribonucleoprotein complex subunit 4 [K11131; EC 5.4.99.-]
* NHP2 (125238415): H/ACA ribonucleoprotein complex subunit 2-like protein [K11129]
* Gar1 (125227270): LOW QUALITY PROTEIN: probable H/ACA ribonucleoprotein complex subunit 1 [K11128]
* Nop10 (125232800): H/ACA ribonucleoprotein complex subunit 3 [K11130]
* Bka (125228871): rRNA-processing protein FCF1 homolog [K14566]
* 125230955: LOW QUALITY PROTEIN: U3 small nucleolar RNA-associated protein 14 homolog B [K14567]
* drosha (125235324): ribonuclease 3 [K03685; EC 3.1.26.3]
* Nep1 (125241094): LOW QUALITY PROTEIN: ribosomal RNA small subunit methyltransferase NEP1 [K14568; EC 2.1.1.260]
* 125229676: LOW QUALITY PROTEIN: ribosome biogenesis protein BMS1 homolog [K14569]
* l(1)G0020 (125235844): RNA cytidine acetyltransferase [K14521; EC 2.3.1.-]
* Rtc1 (125230250): probable RNA 3'-terminal phosphate cyclase-like protein [K11108]
* Pop1 (125231692): ribonucleases P/MRP protein subunit POP1 [K01164; EC 3.1.26.5]
* Pop4 (125236312): ribonuclease P protein subunit p29 [K03538; EC 3.1.26.5]
* Pop5 (125228192): ribonuclease P/MRP protein subunit POP5 isoform X1 [K03537; EC 3.1.26.5]
* Rpp25 (125228230): ribonuclease P protein subunit p25-like protein [K14525; EC 3.1.26.5]
* Tm (125230637): ribonuclease P protein subunit p20 [K14527; EC 3.1.26.5]
* Rpp30 (125242536): ribonuclease P protein subunit p30-like [K03539; EC 3.1.26.5]
* 125242663: ribonuclease P protein subunit p30-like [K03539; EC 3.1.26.5]
* 125229553: ribonuclease P protein subunit p40-like [K14530; EC 3.1.26.5]
* 125235894: uncharacterized protein LOC125235894 [K14530; EC 3.1.26.5]
* Rexo5 (125231740): RNA exonuclease 5 [K14570; EC 3.1.-.-]
* 125231931: RNA exonuclease 1 homolog [K14570; EC 3.1.-.-]
* 125229568: probable oligoribonuclease [K13288; EC 3.1.-.-]
* pcm (125226256): LOW QUALITY PROTEIN: 5'-3' exoribonuclease 1 [K12618; EC 3.1.13.-]
* Rat1 (125232786): 5'-3' exoribonuclease 2 homolog [K12619; EC 3.1.13.-]
* Non1 (125238591): nucleolar GTP-binding protein 1 isoform X1 [K06943]
* Ns2 (125232052): nucleolar GTP-binding protein 2 [K14537]
* Ns1 (125226259): LOW QUALITY PROTEIN: guanine nucleotide-binding protein-like 3 homolog [K14538]
* 125234822: LOW QUALITY PROTEIN: midasin-like [K14572]
* 125234132: RNA-binding protein NOB1 [K11883]
* Ran (125227978): GTP-binding nuclear protein Ran [K07936]
* emb (125225614): LOW QUALITY PROTEIN: exportin-1 [K14290]
* Nmd3 (125242577): 60S ribosomal export protein NMD3 [K07562]
* 125226525: nuclear RNA export factor 2-like [K14284]
* sbr (125235426): nuclear RNA export factor 1 [K14284]
* Nxt1 (125232519): NTF2-related export protein [K14285]
* eIF6 (125230260): eukaryotic translation initiation factor 6 [K03264]
* Sbds (125227989): ribosome maturation protein SBDS [K14574]
* 125234281: elongation factor-like GTPase 1 [K14536; EC 3.6.5.-]
* Ns3 (125231906): large subunit GTPase 1 homolog [K14539; EC 3.6.1.-]
* 125237373: ATPase family protein 2 homolog [K14575]
* Ak6 (125225635): adenylate kinase isoenzyme 6 homolog [K18532; EC 2.7.4.3]
* RIOK1 (125232134): serine/threonine-protein kinase RIO1 [K07178; EC 2.7.11.1]
* RIOK2 (125234130): LOW QUALITY PROTEIN: serine/threonine-protein kinase RIO2 [K07179; EC 2.7.11.1]
* 125240386: small subunit ribosomal RNA [K01979]
* 125240387: small subunit ribosomal RNA [K01979]
* 125240388: small subunit ribosomal RNA [K01979]
* 125240389: small subunit ribosomal RNA [K01979]
* 125240390: small subunit ribosomal RNA [K01979]
* 125240391: small subunit ribosomal RNA [K01979]
* 125240392: small subunit ribosomal RNA [K01979]
* 125240382: 5.8S ribosomal RNA [K01986]
* 125240383: 5.8S ribosomal RNA [K01986]
* 125240384: 5.8S ribosomal RNA [K01986]
* 125240385: 5.8S ribosomal RNA [K01986]
* 125240393: 5.8S ribosomal RNA [K01986]
* 125240403: 5.8S ribosomal RNA [K01986]
* 125240404: 5.8S ribosomal RNA [K01986]
* 125240405: 5.8S ribosomal RNA [K01986]
* 125240395: large subunit ribosomal RNA [K01982]
* 125240396: large subunit ribosomal RNA [K01982]
* 125240397: large subunit ribosomal RNA [K01982]
* 125240398: large subunit ribosomal RNA [K01982]
* 125240399: large subunit ribosomal RNA [K01982]
* 125240400: large subunit ribosomal RNA [K01982]
* 125240401: large subunit ribosomal RNA [K01982]
* 125225001: 5S ribosomal RNA [K01981]
* 125225008: 5S ribosomal RNA [K01981]
* 125227648: 5S ribosomal RNA [K01981]
* 125233014: 5S ribosomal RNA [K01981]
* 125233018: 5S ribosomal RNA [K01981]
* 125233019: 5S ribosomal RNA [K01981]
* 125233020: 5S ribosomal RNA [K01981]
* 125233022: 5S ribosomal RNA [K01981]
* 125234285: 5S ribosomal RNA [K01981]
* 125234286: 5S ribosomal RNA [K01981]
* 125234287: 5S ribosomal RNA [K01981]
* 125234288: 5S ribosomal RNA [K01981]
* 125234289: 5S ribosomal RNA [K01981]
* 125234290: 5S ribosomal RNA [K01981]
* 125234291: 5S ribosomal RNA [K01981]
* 125234292: 5S ribosomal RNA [K01981]
* 125234293: 5S ribosomal RNA [K01981]
* 125234294: 5S ribosomal RNA [K01981]
* 125234295: 5S ribosomal RNA [K01981]
* 125234296: 5S ribosomal RNA [K01981]
* 125234297: 5S ribosomal RNA [K01981]
* 125234298: 5S ribosomal RNA [K01981]
* 125234299: 5S ribosomal RNA [K01981]
* 125234300: 5S ribosomal RNA [K01981]
* 125234301: 5S ribosomal RNA [K01981]
* 125234308: 5S ribosomal RNA [K01981]
* 125234315: 5S ribosomal RNA [K01981]
* 125234316: 5S ribosomal RNA [K01981]
* 125235040: 5S ribosomal RNA [K01981]
* 125235049: 5S ribosomal RNA [K01981]
* 125235050: 5S ribosomal RNA [K01981]
* 125235051: 5S ribosomal RNA [K01981]
* 125235052: 5S ribosomal RNA [K01981]
* 125235655: 5S ribosomal RNA [K01981]
* 125235656: 5S ribosomal RNA [K01981]
* 125235657: 5S ribosomal RNA [K01981]
* 125235658: 5S ribosomal RNA [K01981]
* 125235659: 5S ribosomal RNA [K01981]
* 125235660: 5S ribosomal RNA [K01981]
* 125235661: 5S ribosomal RNA [K01981]
* 125235662: 5S ribosomal RNA [K01981]
* 125235664: 5S ribosomal RNA [K01981]
* 125235667: 5S ribosomal RNA [K01981]
* 125235668: 5S ribosomal RNA [K01981]
* 125235669: 5S ribosomal RNA [K01981]
* 125236852: 5S ribosomal RNA [K01981]
* 125236853: 5S ribosomal RNA [K01981]
* 125236854: 5S ribosomal RNA [K01981]
* 125241977: 5S ribosomal RNA [K01981]
* 125241980: 5S ribosomal RNA [K01981]
* 125242428: 5S ribosomal RNA [K01981]
* 125242435: 5S ribosomal RNA [K01981]
* 125242436: 5S ribosomal RNA [K01981]
* 125234311: small nucleolar RNA U3 [K14483]
* 125234312: small nucleolar RNA U3 [K14483]
* 125235043: small nucleolar RNA U3 [K14483]
* 125235044: small nucleolar RNA U3 [K14483]
* 125241981: small nucleolar RNA U3 [K14483]

Name of this pathway: Ribosome biogenesis in eukaryotes - Leguminivora glycinivorella (soybean pod borer)
KEGG pathway lgly03008
Class: Genetic Information Processing > Translation
